A KEGG organism pathway
Organism: Halostagnicola larsenii (Prokaryotes > Archaea > Methanobacteriota > Halostagnicola)
Genes are placed on KEGG's reference pathway by orthology. The organism may not use every step.

[Reaction sequence 1]
Step 1: Propanoyl-CoA => (S)-Methylmalonyl-CoA. ATP + Propanoyl-CoA + HCO3- <=> ADP + Orthophosphate + (S)-Methylmalonyl-CoA (R01859, EC 6.4.1.3). Catalysed by acetyl-CoA/propionyl-CoA/long-chain acyl-CoA carboxylase, biotin carboxylase, biotin carboxyl carrier protein: HALLA_10545, HALLA_20705; acetyl-CoA/propionyl-CoA carboxylase carboxyl transferase subunit: HALLA_10555; acetyl-CoA/propionyl-CoA carboxylase, PccX subunit: HALLA_10550.
Step 2: (S)-Methylmalonyl-CoA <=> (R)-Methylmalonyl-CoA. (R)-Methylmalonyl-CoA <=> (S)-Methylmalonyl-CoA (R02765, EC 5.1.99.1). Catalysed by methylmalonyl-CoA/ethylmalonyl-CoA epimerase: HALLA_02585, HALLA_12720.
Step 3: (R)-Methylmalonyl-CoA <=> Succinyl-CoA (R00833, EC 5.4.99.2). Catalysed by methylmalonyl-CoA mutase, N-terminal domain: HALLA_13680, HALLA_20150; methylmalonyl-CoA mutase, C-terminal domain: HALLA_07610.

[Further reactions]
  L-Leucine <=> 4-Methyl-2-oxopentanoate. L-Leucine + 2-Oxoglutarate <=> 4-Methyl-2-oxopentanoate + L-Glutamate (R01090, EC 2.6.1.42). Catalysed by branched-chain amino acid aminotransferase: HALLA_07330, HALLA_07440.
  Enzyme N6-(dihydrolipoyl)lysine => Enzyme N6-(lipoyl)lysine. Enzyme N6-(dihydrolipoyl)lysine + NAD+ <=> Enzyme N6-(lipoyl)lysine + NADH + H+ (R07618, EC 1.8.1.4). Catalysed by dihydrolipoyl dehydrogenase: HALLA_02030, HALLA_02485, HALLA_18565, HALLA_19845.
  3-Methylbutanoyl-CoA => 3-Methylcrotonyl-CoA. 3-Methylbutanoyl-CoA + FAD <=> 3-Methylcrotonyl-CoA + FADH2 (R04095, EC 1.3.8.7). Catalysed by acyl-CoA dehydrogenase: HALLA_01450, HALLA_01530, HALLA_09825, HALLA_19825.
  (S)-2-Methylbutanoyl-CoA => 2-Methylbut-2-enoyl-CoA. (S)-2-Methylbutanoyl-CoA + Acceptor <=> 2-Methylbut-2-enoyl-CoA + Reduced acceptor (R03172, EC 1.3.8.7). Catalysed by acyl-CoA dehydrogenase: HALLA_01450, HALLA_01530, HALLA_09825, HALLA_19825.
  2-Methylacetoacetyl-CoA => Propanoyl-CoA + Acetyl-CoA. Propanoyl-CoA + Acetyl-CoA <=> CoA + 2-Methylacetoacetyl-CoA (R00927, EC 2.3.1.16). Catalysed by acetyl-CoA acyltransferase: HALLA_01445, HALLA_06385.
  Acetyl-CoA <=> Acetoacetyl-CoA. 2 Acetyl-CoA <=> CoA + Acetoacetyl-CoA (R00238, EC 2.3.1.16, 2.3.1.9). Catalysed by acetyl-CoA C-acetyltransferase: HALLA_01950, HALLA_02265, HALLA_02545, HALLA_04740, HALLA_07960, HALLA_10925; acetyl-CoA acyltransferase: HALLA_01445, HALLA_06385.
  Acetyl-CoA + Acetoacetyl-CoA => (S)-3-Hydroxy-3-methylglutaryl-CoA. (S)-3-Hydroxy-3-methylglutaryl-CoA + CoA <=> Acetyl-CoA + H2O + Acetoacetyl-CoA (R01978, EC 2.3.3.10). Catalysed by hydroxymethylglutaryl-CoA synthase: HALLA_02550, HALLA_15600.
  2-Methylpropanoyl-CoA => 2-Methylprop-2-enoyl-CoA. 2-Methylpropanoyl-CoA + Acceptor <=> 2-Methylprop-2-enoyl-CoA + Reduced acceptor (R02661, EC 1.3.8.7). Catalysed by acyl-CoA dehydrogenase: HALLA_01450, HALLA_01530, HALLA_09825, HALLA_19825.
  (S)-Methylmalonate semialdehyde => Methylmalonate. (S)-Methylmalonate semialdehyde + NAD+ + H2O <=> Methylmalonate + NADH + H+ (R03869, EC 1.2.1.3). Catalysed by aldehyde dehydrogenase (NAD+): HALLA_01880, HALLA_01910, HALLA_02125, HALLA_02535, HALLA_04185, HALLA_14380, HALLA_16590.
  L-Valine <=> 3-Methyl-2-oxobutanoic acid. L-Valine + 2-Oxoglutarate <=> 3-Methyl-2-oxobutanoic acid + L-Glutamate (R01214, EC 2.6.1.42). Catalysed by branched-chain amino acid aminotransferase: HALLA_07330, HALLA_07440.
  2-Methyl-3-oxopropanoate => Propanoyl-CoA. 2-Methyl-3-oxopropanoate + CoA + NAD+ <=> Propanoyl-CoA + CO2 + NADH + H+ (R00922, EC 1.2.1.27). Catalysed by malonate-semialdehyde dehydrogenase (acetylating) / methylmalonate-semialdehyde dehydrogenase: HALLA_00745.
  L-Isoleucine <=> (S)-3-Methyl-2-oxopentanoic acid. L-Isoleucine + 2-Oxoglutarate <=> (S)-3-Methyl-2-oxopentanoic acid + L-Glutamate (R02199, EC 2.6.1.42). Catalysed by branched-chain amino acid aminotransferase: HALLA_07330, HALLA_07440.
  L-3-Aminoisobutanoate <=> (S)-Methylmalonate semialdehyde. L-3-Aminoisobutanoate + 2-Oxoglutarate <=> (S)-Methylmalonate semialdehyde + L-Glutamate (R04188, EC 2.6.1.22). Catalysed by 4-aminobutyrate aminotransferase / (S)-3-amino-2-methylpropionate transaminase / 5-aminovalerate transaminase: HALLA_20700.

[Compounds on the reference map, across all species]
Acetyl-CoA; Thiamin diphosphate; Succinyl-CoA; Propanoyl-CoA; L-Leucine; 3-Methyl-2-oxobutanoic acid; Acetoacetate; L-Valine; 4-Methyl-2-oxopentanoate; Acetoacetyl-CoA; 2-Methyl-3-oxopropanoate; (S)-3-Hydroxy-3-methylglutaryl-CoA; L-Isoleucine; 2-Methylpropanoyl-CoA; (S)-3-Methyl-2-oxopentanoic acid; (S)-Methylmalonyl-CoA; (R)-3-Amino-2-methylpropanoate; (R)-Methylmalonyl-CoA; Methylmalonate; 3-Methylbutanoyl-CoA; 3-Methylcrotonyl-CoA; 3-Methylglutaconyl-CoA; L-3-Aminoisobutanoate; 2-Methylacetoacetyl-CoA; 2-Methylbut-2-enoyl-CoA; 2-Methylprop-2-enoyl-CoA; (2S,3S)-3-Hydroxy-2-methylbutanoyl-CoA; Branched chain fatty acid; 3-Hydroxyisovaleryl-CoA; (S)-3-Hydroxyisobutyryl-CoA; (S)-3-Hydroxyisobutyrate; (S)-Methylmalonate semialdehyde; Enzyme N6-(lipoyl)lysine; Enzyme N6-(dihydrolipoyl)lysine; 3-Methyl-1-hydroxybutyl-ThPP; [Dihydrolipoyllysine-residue (2-methylpropanoyl)transferase] S-(3-methylbutanoyl)dihydrolipoyllysine; 2-Methyl-1-hydroxypropyl-ThPP; [Dihydrolipoyllysine-residue (2-methylpropanoyl)transferase] S-(2-methylpropanoyl)dihydrolipoyllysine; 2-Methyl-1-hydroxybutyl-ThPP; [Dihydrolipoyllysine-residue (2-methylpropanoyl)transferase] S-(2-methylbutanoyl)dihydrolipoyllysine; (S)-2-Methylbutanoyl-CoA; 3-Hydroxyisovalerate

The pathway described above: Valine, leucine and isoleucine degradation - Halostagnicola larsenii
KEGG pathway hlr00280
Class: Metabolism > Amino acid metabolism

[Modules complete in this genome]
  Propanoyl-CoA metabolism, propanoyl-CoA => succinyl-CoA (M00741)

[Related pathways]
  Citrate cycle (TCA cycle); Pyrimidine metabolism; Valine, leucine and isoleucine biosynthesis; Propanoate metabolism; Terpenoid backbone biosynthesis
